L-lysine biosynthesis via DAP pathway in Antarcticibacterium flavum

Class: Amino-acid biosynthesis. Proteins placed by automatic annotation (unreviewed entries).

Sub-pathway: (S)-tetrahydrodipicolinate from L-aspartate
Step 1 of 4: aspartate kinase (EC 2.7.2.4). Genes: FHG64_01590 (A0A5B7X0S3), FHG64_08080 (A0A5B7X183)
  L-aspartate + ATP = 4-phospho-L-aspartate + ADP [RHEA:23776]
Step 1 of 4: aspartate kinase (EC 2.7.2.4); homoserine dehydrogenase (EC 1.1.1.3). Genes: thrA (FHG64_03830, A0A5B7X1V9)
  L-aspartate + ATP = 4-phospho-L-aspartate + ADP [RHEA:23776]
  L-homoserine + NAD(+) = L-aspartate 4-semialdehyde + NADH + H(+) [RHEA:15757]
  L-homoserine + NADP(+) = L-aspartate 4-semialdehyde + NADPH + H(+) [RHEA:15761]
Step 2 of 4: aspartate-semialdehyde dehydrogenase (EC 1.2.1.11). Genes: asd (FHG64_09905, A0A5B7X2Q5)
  L-aspartate 4-semialdehyde + phosphate + NADP(+) = 4-phospho-L-aspartate + NADPH + H(+) [RHEA:24284]
Step 3 of 4: 4-hydroxy-tetrahydrodipicolinate synthase (EC 4.3.3.7). Genes: dapA (FHG64_14465, A0A5B7X717)
  L-aspartate 4-semialdehyde + pyruvate = (2S,4S)-4-hydroxy-2,3,4,5-tetrahydrodipicolinate + H2O + H(+) [RHEA:34171]
Step 4 of 4: 4-hydroxy-tetrahydrodipicolinate reductase (EC 1.17.1.8). Genes: dapB (FHG64_17140, A0A5B7X6H1)
  (S)-2,3,4,5-tetrahydrodipicolinate + NADP(+) + H2O = (2S,4S)-4-hydroxy-2,3,4,5-tetrahydrodipicolinate + NADPH + H(+) [RHEA:35331]
  (S)-2,3,4,5-tetrahydrodipicolinate + NAD(+) + H2O = (2S,4S)-4-hydroxy-2,3,4,5-tetrahydrodipicolinate + NADH + H(+) [RHEA:35323]

Sub-pathway: DL-2,6-diaminopimelate from LL-2,6-diaminopimelate
Step 1 of 1: diaminopimelate epimerase (EC 5.1.1.7). Genes: dapF (FHG64_14355, A0A5B7X521)
  (2S,6S)-2,6-diaminopimelate = meso-2,6-diaminopimelate [RHEA:15393]

Sub-pathway: L-lysine from DL-2,6-diaminopimelate
Step 1 of 1: diaminopimelate decarboxylase (EC 4.1.1.20). Genes: lysA (FHG64_04625, A0A5B7WZU2)
  meso-2,6-diaminopimelate + H(+) = L-lysine + CO2 [RHEA:15101]
